Glycolysis in Pampusana beccarii

Class: Carbohydrate degradation. Proteins placed by automatic annotation (unreviewed entries).

Sub-pathway: D-glyceraldehyde 3-phosphate and glycerone phosphate from D-glucose
Step 1 of 4: hexokinase (EC 2.7.1.1); glucokinase (EC 2.7.1.2). Genes: Hk2_0 (ALOBEC_R08213, A0A7L4FAE5)
  D-glucose + ATP = D-glucose 6-phosphate + ADP + H(+) [RHEA:17825]
  a D-hexose + ATP = a D-hexose 6-phosphate + ADP + H(+) [RHEA:22740]
Step 1 of 4: hexokinase (EC 2.7.1.1); glucokinase (EC 2.7.1.2). Genes: Hk1_0 (ALOBEC_R11996, A0A7L4FDV2), Hk1_1 (ALOBEC_R12008, A0A7L4FDZ3), Hk2_1 (ALOBEC_R08426, A0A7L4GCK0)
  D-glucose + ATP = D-glucose 6-phosphate + ADP + H(+) [RHEA:17825]
  a D-hexose + ATP = a D-hexose 6-phosphate + ADP + H(+) [RHEA:22740]
  D-fructose + ATP = D-fructose 6-phosphate + ADP + H(+) [RHEA:16125]
Step 1 of 4: hexokinase (EC 2.7.1.1); glucokinase (EC 2.7.1.2); mannokinase (EC 2.7.1.7). Genes: Gck (ALOBEC_R08542, A0A7L4G240)
  D-glucose + ATP = D-glucose 6-phosphate + ADP + H(+) [RHEA:17825]
  a D-hexose + ATP = a D-hexose 6-phosphate + ADP + H(+) [RHEA:22740]
  D-fructose + ATP = D-fructose 6-phosphate + ADP + H(+) [RHEA:16125]
  D-mannose + ATP = D-mannose 6-phosphate + ADP + H(+) [RHEA:11028]
Step 2 of 4: glucose-6-phosphate isomerase (EC 5.3.1.9). Genes: Gpi (ALOBEC_R12689, A0A7L4F6T8)
  alpha-D-glucose 6-phosphate = beta-D-fructose 6-phosphate [RHEA:11816]
Step 3 of 4: 6-phosphofructokinase (EC 2.7.1.11). Genes: Pfkl (ALOBEC_R14051, A0A7L4FA78), Pfkp (ALOBEC_R04209, A0A7L4G2Y7), Pfkm (ALOBEC_R08336, A0A7L4G3U0)
  beta-D-fructose 6-phosphate + ATP = beta-D-fructose 1,6-bisphosphate + ADP + H(+) [RHEA:16109]
Step 4 of 4: fructose-bisphosphate aldolase (EC 4.1.2.13). Genes: Aldoc (ALOBEC_R07640, A0A7L4FF55), Aldob (ALOBEC_R07064, A0A7L4FZ47)
  beta-D-fructose 1,6-bisphosphate = D-glyceraldehyde 3-phosphate + dihydroxyacetone phosphate [RHEA:14729]

Sub-pathway: D-glyceraldehyde 3-phosphate from glycerone phosphate
Step 1 of 1: triose-phosphate isomerase (EC 5.3.1.1); methylglyoxal synthase (EC 4.2.3.3). Genes: Tpi1 (ALOBEC_R05078, A0A7L4FP97)
  D-glyceraldehyde 3-phosphate = dihydroxyacetone phosphate [RHEA:18585]
  dihydroxyacetone phosphate = methylglyoxal + phosphate [RHEA:17937]

Sub-pathway: pyruvate from D-glyceraldehyde 3-phosphate
Step 1 of 5: glyceraldehyde-3-phosphate dehydrogenase (phosphorylating) (EC 1.2.1.12); glyceraldehyde-3-phosphate dehydrogenase (NAD(P)(+)) (phosphorylating) (EC 1.2.1.59). Genes: Gapdh (ALOBEC_R02511, A0A7L4G8I6)
  D-glyceraldehyde 3-phosphate + phosphate + NAD(+) = (2R)-3-phospho-glyceroyl phosphate + NADH + H(+) [RHEA:10300]
  S-nitroso-L-cysteinyl-[GAPDH] + L-cysteinyl-[protein] = L-cysteinyl-[GAPDH] + S-nitroso-L-cysteinyl-[protein] [RHEA:66684]
Step 2 of 5: phosphoglycerate kinase (EC 2.7.2.3). Genes: Pgk (ALOBEC_R12123, A0A7L4FB84)
  (2R)-3-phosphoglycerate + ATP = (2R)-3-phospho-glyceroyl phosphate + ADP [RHEA:14801]
Step 4 of 5: phosphopyruvate hydratase (EC 4.2.1.11). Genes: Eno1 (ALOBEC_R00315, A0A7L4F587), Eno4 (ALOBEC_R07944, A0A7L4FY66)
  (2R)-2-phosphoglycerate = phosphoenolpyruvate + H2O [RHEA:10164]
Step 5 of 5: pyruvate kinase (EC 2.7.1.40). Genes: Pkm (ALOBEC_R12760, A0A7L4G070)
  pyruvate + ATP = phosphoenolpyruvate + ADP + H(+) [RHEA:18157]

Not placed at a step:
Other members. Genes: Eno2 (ALOBEC_R05079, A0A7L4FNM3)
